Dafachronic acid biosynthesis in Cephalopterus ornatus

Class: Steroid hormone biosynthesis. Proteins placed by automatic annotation (unreviewed entries).

Member: cholesterol 7-desaturase (EC 1.14.19.21). Genes: Daf36 (CEPORN_R07319, A0A7K5TUN0)
  cholesterol + NADPH + O2 + H(+) = 7-dehydrocholesterol + NADP(+) + 2 H2O [RHEA:45024]
  cholesterol + NADH + O2 + H(+) = 7-dehydrocholesterol + NAD(+) + 2 H2O [RHEA:51644]
